MapMan bin: DNA damage response > homologous recombination repair (HR) > BRCC regulatory holo-complex > component BRCC45
Species: Physcomitrium patens
Database: MapMan bin assignment (MapMan store resource 542)
Identifier: 14.3.1.4
Parent bin: DNA damage response > homologous recombination repair (HR) > BRCC regulatory holo-complex

Genes assigned to this bin (1):
- pp3c4_9730v3.1
